One subsystem of AGORA2 Capnocytophaga sputigena ATCC 33612, a genome-scale metabolic model of Capnocytophaga sputigena ATCC 33612, version 2.01: 3 reactions and 2 genes.

1. L-Glutamate 5-Semialdehyde Dehydratase (Spontaneous)
   L-Glutamate 5-semialdehyde -> 1-Pyrroline-5-carboxylate + Water + proton  (cytosol)

2. Ornithine Decarboxylase, EC 4.1.1.17
   proton + Ornithine -> Carbon dioxide + Putrescine  (cytosol)
   Genes: g.2243.peg.1504

3. 2-Oxoglutaramate Amidohydrolase, EC 3.5.1.111, 3.5.1.3
   2-oxoglutaramate + Water -> 2-Oxoglutarate + Ammonium  (cytosol)
   Genes: g.2243.peg.1636

Genes: g.2243.peg.1504, g.2243.peg.1636

Subsystem: Urea cycle